Biotin biosynthesis in Dyella solisilvae

Class: Cofactor biosynthesis. Proteins placed by automatic annotation (unreviewed entries).

Sub-pathway: 7,8-diaminononanoate from 8-amino-7-oxononanoate (SAM route)
Step 1 of 1: adenosylmethionine--8-amino-7-oxononanoate transaminase (EC 2.6.1.62). Genes: bioA (DVT68_05235, A0A370KC26)
  (8S)-8-amino-7-oxononanoate + S-adenosyl-L-methionine = S-adenosyl-4-methylsulfanyl-2-oxobutanoate + (7R,8S)-7,8-diammoniononanoate [RHEA:16861]

Sub-pathway: biotin from 7,8-diaminononanoate
Step 1 of 2: dethiobiotin synthase (EC 6.3.3.3). Genes: bioD (DVT68_08715, A0A370K7H3)
  (7R,8S)-7,8-diammoniononanoate + CO2 + ATP = (4R,5S)-dethiobiotin + ADP + phosphate + 3 H(+) [RHEA:15805]
Step 2 of 2: biotin synthase (EC 2.8.1.6). Genes: bioB (DVT68_19540, A0A370K2M6)
  (4R,5S)-dethiobiotin + (sulfur carrier)-SH + 2 reduced [2Fe-2S]-[ferredoxin] + 2 S-adenosyl-L-methionine = (sulfur carrier)-H + biotin + 2 5'-deoxyadenosine + 2 L-methionine + 2 oxidized [2Fe-2S]-[ferredoxin] [RHEA:22060]

Not placed at a step:
Member: malonyl-[acyl-carrier protein] O-methyltransferase (EC 2.1.1.197). Genes: bioC (DVT68_19560, A0A370K4G8)
  malonyl-[ACP] + S-adenosyl-L-methionine = malonyl-[ACP] methyl ester + S-adenosyl-L-homocysteine [RHEA:17105]
Member: 8-amino-7-oxononanoate synthase (EC 2.3.1.47). Genes: bioF (DVT68_19545, A0A370K3A5)
  6-carboxyhexanoyl-[ACP] + L-alanine + H(+) = (8S)-8-amino-7-oxononanoate + holo-[ACP] + CO2 [RHEA:42288]
